Reactions with no subsystem in Bradyrhizobium oligotrophicum S58
Subsystem of EMBL GEMs Bradyrhizobium oligotrophicum S58, a genome-scale metabolic model of Bradyrhizobium oligotrophicum S58. It holds 22 reactions and 17 genes.

1. Arsenate reductase (thioredoxin) (ASR2), EC 1.20.4.4
   Arsenate + Reduced thioredoxin → Arsenite + H2O + Oxidized thioredoxin  (cytosol)
   Genes: S58_RS12620 [WP_015665703_1]

2. 4 carboxymuconolactone decarboxylase (CMLDC), EC 4.1.1.44
   4-Carboxymuconolactone → CO2 + H+ + 5-Oxo-4,5-dihydrofuran-2-acetate  (cytosol)
   Genes: S58_RS21065 [WP_015667395_1]

3. 3 hydroxyacyl CoA dehydratase  3 hydroxydodecanoyl CoA (ECOAH5_2)
   (S)-3-Hydroxydodecanoyl-CoA ⇌ H2O + Trans Dodec 2 enoyl CoA  (cytosol)
   Genes: S58_RS30160 [WP_015669217_1] or S58_RS25250 [WP_042340919_1]

4. NAD(P)H-flavin oxidoreductase (FLDO), EC 1.5.1.39
   Reduced FMN + Nicotinamide adenine dinucleotide phosphate → FMN + H+ + Nicotinamide adenine dinucleotide phosphate - reduced  (cytosol)
   Genes: S58_RS17355 [WP_015666651_1]

5. Glutaredoxin reductase (GRXR), EC 1.8.4.2
   Glutaredoxin (oxidized) + 2 Reduced glutathione → Glutaredoxin (reduced) + Oxidized glutathione  (cytosol)
   Genes: grxD [WP_015665436_1] or grxC [WP_015670098_1]

6. SCYSSL (SCYSSL_1)
   2 Reduced glutathione + S-Sulfo-L-cysteine ⇌ L-Cysteine + Oxidized glutathione + H+ + Sulfite  (cytosol)

7. Biomass reaction (Growth)
   0.000215957 10-Formyltetrahydrofolate + 0.497466 L-Alanine + 0.000215957 S-Adenosyl-L-methionine + 0.286451 L-Arginine + 0.233442 L-Asparagine + 0.233442 L-Aspartate + 52.4155 ATP + 0.00504062 Calcium + 0.00504062 Chloride + 0.000557809 Coenzyme A + 9.68419e-05 Co2+ + 0.129292 CTP + 0.000686609 Cu2+ + 0.0886878 L-Cysteine + 0.0253397 DATP + 0.0261638 DCTP + 0.0261638 DGTP + 0.0253397 DTTP + 0.000215957 Flavin adenine dinucleotide oxidized + 0.00650293 Fe2+ + 0.00756142 Fe3+ + 0.254849 L-Glutamine + 0.254849 L-Glutamate + 0.59329 Glycine + 0.208303 GTP + 47.0666 H2O + 0.0917461 L-Histidine + 0.281354 L-Isoleucine + 0.189029 Potassium + 0.436303 L-Leucine + 0.332324 L-Lysine + 0.148832 L-Methionine + 0.00840103 Magnesium + 0.000215957 5,10-Methylenetetrahydrofolate + 0.000669178 Mn2+ + 9.68419e-05 Menaquinol 8 + 0.00177318 Nicotinamide adenine dinucleotide + 0.000432883 Nicotinamide adenine dinucleotide phosphate + 0.179414 L-Phenylalanine + 0.214074 L-Proline + 0.000215957 Pyridoxal 5'-phosphate + 0.000215957 Riboflavin + 0.208977 L-Serine + 0.004201 Sulfate + 0.000215957 5,6,7,8-Tetrahydrofolate + 0.000215957 Thiamine diphosphate + 0.245675 L-Threonine + 0.0550478 L-Tryptophan + 0.133541 L-Tyrosine + 0.0968419 Undecaprenyl-diphospho-N-acetylmuramoyl-(N-acetylglucosamine)-L-ala-D-glu-meso-2,6-diaminopimeloyl-D-ala-D-ala + 0.139553 UTP + 0.409798 L-Valine + 0.000330231 Zinc → 52.2462 ADP + 52.2462 H+ + 52.242 Phosphate + 0.749462 Diphosphate  (cytosol)

8. 3 hydroxyacyl CoA dehydrogenase  acetoacetyl CoA (HACD1_2)
   Acetoacetyl-CoA + H+ + Nicotinamide adenine dinucleotide - reduced ⇌ Nicotinamide adenine dinucleotide + S 3 Hydroxybutyryl CoA  (cytosol)
   Genes: S58_RS05565 [WP_015664267_1]

9. 3 hydroxyacyl CoA dehydratase  3 hydroxybutanoyl CoA (ECOAH1_2)
   S 3 Hydroxybutyryl CoA ⇌ Crotonoyl-CoA + H2O  (cytosol)
   Genes: S58_RS30160 [WP_015669217_1] or S58_RS25250 [WP_042340919_1]

10. IMP cyclohydrolase (ICH), EC 3.5.4.10
   5-Formamido-1-(5-phospho-D-ribosyl)imidazole-4-carboxamide → H2O + IMP  (cytosol)
   Genes: purH [WP_015663499_1]

11. Acetohydroxy acid isomeroreductase (KARA1i), EC 1.1.1.86
   (S)-2-Acetolactate + H+ + Nicotinamide adenine dinucleotide phosphate - reduced → (R)-2,3-Dihydroxy-3-methylbutanoate + Nicotinamide adenine dinucleotide phosphate  (cytosol)
   Genes: ilvC [WP_015665177_1]

12. 3-ketoacyl-CoA thiolase (KAT2), EC 2.3.1.9
   3-Oxohexanoyl-CoA + Coenzyme A → Acetyl-CoA + Butanoyl-CoA  (cytosol)
   Genes: S58_RS07130 [WP_015664590_1] or S58_RS32805 [WP_015669740_1]

13. Hydroxymethylglutaryl CoA synthase (ir) (HMGCOASi), EC 2.3.3.10
   Acetoacetyl-CoA + Acetyl-CoA + H2O → Coenzyme A + H+ + Hydroxymethylglutaryl CoA  (cytosol)

14. 3-ketoacyl-CoA thiolase (KAT3), EC 2.3.1.9
   3-Oxooctanoyl-CoA + Coenzyme A → Acetyl-CoA + Hexanoyl-CoA (n-C6:0CoA)  (cytosol)
   Genes: S58_RS32805 [WP_015669740_1]

15. 3-ketoacyl-CoA thiolase (KAT4), EC 2.3.1.9
   3-Oxodecanoyl-CoA + Coenzyme A → Acetyl-CoA + Octanoyl-CoA (n-C8:0CoA)  (cytosol)
   Genes: S58_RS32805 [WP_015669740_1]

16. 3-ketoacyl-CoA thiolase (KAT5), EC 2.3.1.9
   3-Oxododecanoyl-CoA + Coenzyme A → Acetyl-CoA + Decanoyl-CoA (n-C10:0CoA)  (cytosol)
   Genes: S58_RS32805 [WP_015669740_1]

17. 3-ketoacyl-CoA thiolase (KAT6), EC 2.3.1.9
   3-Oxotetradecanoyl-CoA + Coenzyme A → Acetyl-CoA + Dodecanoyl-CoA (n-C12:0CoA)  (cytosol)
   Genes: S58_RS32805 [WP_015669740_1]

18. 3-ketoacyl-CoA thiolase (KAT7), EC 2.3.1.9
   3-Oxohexadecanoyl-CoA + Coenzyme A → Acetyl-CoA + Tetradecanoyl-CoA (n-C14:0CoA)  (cytosol)
   Genes: S58_RS32805 [WP_015669740_1]

19. NADH oxidase (NOX), EC 1.6.3.3
   H+ + Nicotinamide adenine dinucleotide - reduced + O2 → Hydrogen peroxide + Nicotinamide adenine dinucleotide  (cytosol)
   Genes: S58_RS06520 [WP_015664465_1] and WP_015667461.1

20. Phosphoglycerate kinase (PGK_1)
   3-Phospho-D-glyceroyl phosphate + ADP ⇌ 3-Phospho-D-glycerate + ATP  (cytosol)
   Genes: S58_RS06065 [WP_015664372_1]

21. Succinyldiaminopimelate transaminase (SDPTAi), EC 2.6.1.17
   L-Glutamate + N-Succinyl-2-L-amino-6-oxoheptanedioate → 2-Oxoglutarate + N-Succinyl-LL-2,6-diaminoheptanedioate  (cytosol)
   Genes: S58_RS03355 [WP_015663831_1]

22. Xylose isomerase (XYLI2i), EC 5.3.1.5
   D-Fructose → D-Glucose  (cytosol)
   Genes: xylA [WP_015668308_1]